Cagra.0263s0012 targets
Capsella grandiflora, PlantRegMap

Method: promoter motif matches that lie in conserved elements or pass the FunTFBS conservation filter

Targets with a functional binding site (FunTFBS) (7):
Cagra.0026s0012, Cagra.1013s0046, Cagra.1372s0030, Cagra.1595s0018, Cagra.1954s0011, Cagra.5249s0021, Cagra.6396s0003

Targets with a motif in a conserved element (78):
Cagra.4239s0011, Cagra.1261s0018, Cagra.1225s0083, Cagra.0779s0014, Cagra.1211s0006, Cagra.0666s0013, Cagra.5414s0044, Cagra.1043s0025, Cagra.3542s0004, Cagra.2641s0005, Cagra.3793s0003, Cagra.2374s0052, Cagra.3135s0002, Cagra.1968s0062, Cagra.0736s0003, Cagra.0007s0021, Cagra.0255s0016, Cagra.13389s0001, Cagra.0932s0008, Cagra.3359s0004, Cagra.0483s0083, Cagra.0891s0041, Cagra.0434s0029, Cagra.0666s0024, Cagra.2281s0022,
Cagra.1671s0247, Cagra.0301s0069, Cagra.8922s0002, Cagra.0380s0071, Cagra.0568s0087, Cagra.0342s0043, Cagra.6594s0003, Cagra.0342s0038, Cagra.1131s0025, Cagra.0568s0236, Cagra.3356s0068, Cagra.0609s0003, Cagra.0268s0022, Cagra.0645s0021, Cagra.2300s0004, Cagra.0613s0003, Cagra.3364s0019, Cagra.0216s0040, Cagra.7865s0020, Cagra.3802s0009, Cagra.0932s0007, Cagra.0050s0107, Cagra.3793s0002, Cagra.0096s0056, Cagra.0134s0004,
Cagra.1336s0015, Cagra.1508s0037, Cagra.4396s0054, Cagra.13389s0019, Cagra.2240s0049, Cagra.2007s0050, Cagra.0568s0146, Cagra.0917s0070, Cagra.0666s0012, Cagra.3598s0005, Cagra.4734s0006, Cagra.0891s0017, Cagra.0090s0004, Cagra.1934s0001, Cagra.3356s0067, Cagra.0551s0039, Cagra.1508s0138, Cagra.9757s0004, Cagra.1085s0084, Cagra.0239s0011, Cagra.4290s0015, Cagra.1681s0042, Cagra.1968s0148, Cagra.0946s0032, Cagra.0551s0025,
Cagra.2281s0021, Cagra.3501s0067, Cagra.5131s0008
